Organism: Roseburia inulinivorans DSM 16841
Category: Metabolic
Propagated by homology from PW002072

Reactions among these elements
1. Adenosine monophosphate + Pyrophosphate <=> Adenine + Phosphoribosyl pyrophosphate; catalysed by Adenine phosphoribosyltransferase, adenine phosphoribosyltransferase

Proteins
Transporter; Arylsulfatase; Adenine phosphoribosyltransferase; uridine phosphorylase

Genes in the diagram
ROSEINA2194_04160, ROSEINA2194_03559, ROSEINA2194_04043, apt

Compounds and other labels in the diagram
Adenine; Adenosine; Adenosine monophosphate; D-Ribose 5-phosphate; Hydrogen Ion; Magnesium; Phosphoribosyl pyrophosphate; Protein; Pyrophosphate; Water; β-D-ribofuranose

Summary
Adenosine is first incorporated into the cytosol through either a nupG or a nupC transporter. Once in the cytosol, adenosine is degraded into adenine by reacting with a water and a adenosine nucleosidase, releasing a D-ribofuranose and a adenine. The adenine then reacts with a PRPP through a adenine phosphoribosyltransferase resulting in the release of a pyrophosphate and an AMP . The AMP in turn reacts with a water molecule through a AMP nucleosidase resulting in the release of a D-ribofuranose 5-phosphate and a adenine.

Pathway: Adenine and Adenosine Salvage III (PW549163)